ecModel (Yeast-Species-GEMs, ec_Saccharomyces_eubayanus_GEM): Peroxisome
Organism: Saccharomyces eubayanus
125 reactions and 22 genes.

reaction | equation | compartment | EC | gene rule | PMID
r_0100: acetyl-CoA C-acyltransferase (palmitoyl-CoA) | 3-oxooctadecanoyl-CoA + coenzyme A → acetyl-CoA + palmitoyl-CoA | peroxisome | 2.3.1.16 | A0A0L8RH01_SACEU | -
r_0253: carnitine O-acetyltransferase | (R)-carnitine + acetyl-CoA → coenzyme A + O-acetylcarnitine | peroxisome | 2.3.1.7 | A0A0L8RCX7_SACEU | -
r_0123: acyl-CoA oxidase (hexadecanoyl-CoA) | oxygen + palmitoyl-CoA → hexadec-2-enoyl-CoA + hydrogen peroxide | peroxisome | 1.3.3.6 | A0A0L8RJI5_SACEU | -
r_0402_REV: fatty-acid--CoA ligase (hexadecanoate) (reversible) | AMP + diphosphate + palmitoyl-CoA → ATP + coenzyme A + palmitate | peroxisome | 6.2.1.3 | A0A0L8RKI1_SACEU | -
r_0402: fatty-acid--CoA ligase (hexadecanoate) | ATP + coenzyme A + palmitate → AMP + diphosphate + palmitoyl-CoA | peroxisome | 6.2.1.3 | A0A0L8RKI1_SACEU | -
r_0101: acetyl-CoA C-acyltransferase (tetracosanoyl-CoA) | 3-oxohexacosanoyl-CoA + coenzyme A → acetyl-CoA + tetracosanoyl-CoA | peroxisome | 2.3.1.16 | A0A0L8RH01_SACEU | -
r_2241: acyl-CoA oxidase (tetracosanoyl-CoA) | oxygen + tetracosanoyl-CoA → hydrogen peroxide + trans-tetracos-2-enoyl-CoA | peroxisome | 1.3.3.6 | A0A0L8RJI5_SACEU | -
r_0102: acetyl-CoA C-acyltransferase (myristoyl-CoA) | 3-oxopalmitoyl-CoA + coenzyme A → acetyl-CoA + myristoyl-CoA | peroxisome | 2.3.1.16 | A0A0L8RH01_SACEU | -
r_0125: acyl-CoA oxidase (tetradecanoyl-CoA) | myristoyl-CoA + oxygen → hydrogen peroxide + trans-tetradec-2-enoyl-CoA | peroxisome | 1.3.3.6 | A0A0L8RJI5_SACEU | -
r_0412_REV: fatty-acid--CoA ligase (tetradecanoate) (reversible) | AMP + diphosphate + myristoyl-CoA → ATP + coenzyme A + myristate | peroxisome | 6.2.1.3 | A0A0L8RKI1_SACEU | -
r_0412: fatty-acid--CoA ligase (tetradecanoate) | ATP + coenzyme A + myristate → AMP + diphosphate + myristoyl-CoA | peroxisome | 6.2.1.3 | A0A0L8RKI1_SACEU | -
r_0105: acetyl-CoA C-acyltransferase (lauroyl-CoA) | 3-oxotetradecanoyl-CoA + coenzyme A → acetyl-CoA + lauroyl-CoA | peroxisome | 2.3.1.16 | A0A0L8RH01_SACEU | -
r_0121: acyl-CoA oxidase (dodecanoyl-CoA) | lauroyl-CoA + oxygen → hydrogen peroxide + trans-dodec-2-enoyl-CoA | peroxisome | 1.3.3.6 | A0A0L8RJI5_SACEU | -
r_0400_REV: fatty-acid--CoA ligase (dodecanoate) (reversible) | AMP + diphosphate + lauroyl-CoA → ATP + coenzyme A + laurate | peroxisome | 6.2.1.3 | A0A0L8RKI1_SACEU | -
r_0400: fatty-acid--CoA ligase (dodecanoate) | ATP + coenzyme A + laurate → AMP + diphosphate + lauroyl-CoA | peroxisome | 6.2.1.3 | A0A0L8RKI1_SACEU | -
r_0106: acetyl-CoA C-acyltransferase (octanoyl-CoA) | 3-oxodecanoyl-CoA + coenzyme A → acetyl-CoA + octanoyl-CoA | peroxisome | 2.3.1.16 | A0A0L8RH01_SACEU | -
r_2238: acyl-CoA oxidase (octanoyl-CoA) | octanoyl-CoA + oxygen → hydrogen peroxide + trans-oct-2-enoyl-CoA | peroxisome | 1.3.3.6 | A0A0L8RJI5_SACEU | -
r_0410_REV: fatty-acid--CoA ligase (octanoate) (reversible) | AMP + diphosphate + octanoyl-CoA → ATP + coenzyme A + octanoate | peroxisome | 6.2.1.3 | A0A0L8RKI1_SACEU | -
r_0410: fatty-acid--CoA ligase (octanoate) | ATP + coenzyme A + octanoate → AMP + diphosphate + octanoyl-CoA | peroxisome | 6.2.1.3 | A0A0L8RKI1_SACEU | -
r_0107: acetyl-CoA C-acyltransferase (decanoyl-CoA) | 3-oxolauroyl-CoA + coenzyme A → acetyl-CoA + decanoyl-CoA | peroxisome | 2.3.1.16 | A0A0L8RH01_SACEU | -
r_0120: acyl-CoA oxidase (decanoyl-CoA) | decanoyl-CoA + oxygen → hydrogen peroxide + trans-dec-2-enoyl-CoA | peroxisome | 1.3.3.6 | A0A0L8RJI5_SACEU | -
r_0399_REV: fatty-acid--CoA ligase (decanoate) (reversible) | AMP + decanoyl-CoA + diphosphate → ATP + coenzyme A + decanoate | peroxisome | 6.2.1.3 | A0A0L8RKI1_SACEU | -
r_0399: fatty-acid--CoA ligase (decanoate) | ATP + coenzyme A + decanoate → AMP + decanoyl-CoA + diphosphate | peroxisome | 6.2.1.3 | A0A0L8RKI1_SACEU | -
r_0156: alanine glyoxylate aminotransferase | glyoxylate + L-alanine → L-glycine + pyruvate | cytoplasm | 2.6.1.44 | A0A0L8RKW9_SACEU | -
r_0252: carnitine O-acetyltransferase | (R)-carnitine + acetyl-CoA → coenzyme A + O-acetylcarnitine | cytoplasm | 2.3.1.7 | A0A0L8RLW7_SACEU or Saccharomyces_eubayanus@Seq_2431 or A0A0L8RLD2_SACEU | -
r_0254: carnitine O-acetyltransferase | coenzyme A + O-acetylcarnitine → (R)-carnitine + acetyl-CoA | mitochondrion | 2.3.1.7 | A0A0L8RCX7_SACEU | -
r_0764: NAD diphosphatase | H2O + NAD → AMP + 2 H+ + NMN | peroxisome | 3.6.1.22 | A0A0L8RJC9_SACEU | -
r_2283: acetyl-CoA C-acyltransferase (acetyl-CoA) | coenzyme A + acetoacetyl-CoA → 2 acetyl-CoA | peroxisome | 2.3.1.16 | A0A0L8RH01_SACEU | -
r_2284: acetyl-CoA C-acyltransferase (butanoyl-CoA) | coenzyme A + 3-oxohexanoyl-CoA → acetyl-CoA + butanoyl-CoA | peroxisome | 2.3.1.16 | A0A0L8RH01_SACEU | -
r_2236: acyl-CoA oxidase (butanoyl-CoA) | oxygen + butanoyl-CoA → hydrogen peroxide + but-2-enoyl-CoA | peroxisome | 1.3.3.6 | A0A0L8RJI5_SACEU | -
r_2285: acetyl-CoA C-acyltransferase (hexanoyl-CoA) | coenzyme A + 3-oxooctanoyl-CoA → acetyl-CoA + hexanoyl-CoA | peroxisome | 2.3.1.16 | A0A0L8RH01_SACEU | -
r_2237: acyl-CoA oxidase (hexanoyl-CoA) | oxygen + hexanoyl-CoA → hydrogen peroxide + trans-hex-2-enoyl-CoA | peroxisome | 1.3.3.6 | A0A0L8RJI5_SACEU | -
r_2286: acetyl-CoA C-acyltransferase (stearoyl-CoA) | coenzyme A + 3-oxoicosanoyl-CoA → acetyl-CoA + stearoyl-CoA | peroxisome | 2.3.1.16 | A0A0L8RH01_SACEU | -
r_0124: acyl-CoA oxidase (octadecanoyl-CoA) | oxygen + stearoyl-CoA → hydrogen peroxide + trans-octadec-2-enoyl-CoA | peroxisome | 1.3.3.6 | A0A0L8RJI5_SACEU | -
r_2207_REV: fatty-acid--CoA ligase (octadecanoate), peroxisome (reversible) | AMP + diphosphate + stearoyl-CoA → ATP + coenzyme A + stearate | peroxisome | 6.2.1.3 | A0A0L8RKI1_SACEU | -
r_2207: fatty-acid--CoA ligase (octadecanoate), peroxisome | ATP + coenzyme A + stearate → AMP + diphosphate + stearoyl-CoA | peroxisome | 6.2.1.3 | A0A0L8RKI1_SACEU | -
r_2287: acetyl-CoA C-acyltransferase (icosanoyl-CoA) | coenzyme A + 3-oxodocosanoyl-CoA → acetyl-CoA + icosanoyl-CoA | peroxisome | 2.3.1.16 | A0A0L8RH01_SACEU | -
r_2239: acyl-CoA oxidase (icosanoyl-CoA) | oxygen + icosanoyl-CoA → hydrogen peroxide + trans-icos-2-enoyl-CoA | peroxisome | 1.3.3.6 | A0A0L8RJI5_SACEU | -
r_2288: acetyl-CoA C-acyltransferase (docosanoyl-CoA) | coenzyme A + 3-oxotetracosanoyl-CoA → acetyl-CoA + docosanoyl-CoA | peroxisome | 2.3.1.16 | A0A0L8RH01_SACEU | -
r_2240: acyl-CoA oxidase (docosanoyl-CoA) | oxygen + docosanoyl-CoA → hydrogen peroxide + trans-docos-2-enoyl-CoA | peroxisome | 1.3.3.6 | A0A0L8RJI5_SACEU | -
r_2289: acetyl-CoA C-acyltransferase (cis-tetradec-7-enoyl-CoA) | coenzyme A + 3-oxo-cis-hexadec-9-enoyl-CoA → acetyl-CoA + cis-tetradec-7-enoyl-CoA | peroxisome | 2.3.1.16 | A0A0L8RH01_SACEU | -
r_2243: acyl-CoA oxidase (cis-tetradec-7-enoyl-CoA) | oxygen + cis-tetradec-7-enoyl-CoA → hydrogen peroxide + trans-2,cis-7-tetradecadienoyl-CoA | peroxisome | 1.3.3.6 | A0A0L8RJI5_SACEU | -
r_2290: acetyl-CoA C-acyltransferase (cis-dodec-5-enoyl-CoA) | coenzyme A + 3-oxo-cis-tetradec-7-enoyl-CoA → acetyl-CoA + cis-dodec-5-enoyl-CoA | peroxisome | 2.3.1.16 | A0A0L8RH01_SACEU | -
r_2244: acyl-CoA oxidase (cis-dodec-5-enoyl-CoA) | oxygen + cis-dodec-5-enoyl-CoA → hydrogen peroxide + trans-2,cis-5-dodecadienoyl-CoA | peroxisome | 1.3.3.6 | A0A0L8RJI5_SACEU | -
r_2296: delta3,delta2-enoyl-CoA isomerase (trans-2,cis-5-dodecadienoyl-CoA) | trans-2,cis-5-dodecadienoyl-CoA → trans-3,cis-5-dodecadienoyl-CoA | peroxisome | 5.3.3.8 | A0A0L8RBW4_SACEU or A0A0L8REU7_SACEU | -
r_2291: acetyl-CoA C-acyltransferase (cis-dec-3-enoyl-CoA) | coenzyme A + 3-oxo-cis-dodec-5-enoyl-CoA → acetyl-CoA + cis-dec-3-enoyl-CoA | peroxisome | 2.3.1.16 | A0A0L8RH01_SACEU | -
r_2295: delta3,delta2-enoyl-CoA isomerase (cis-dec-3-enoyl-CoA) | cis-dec-3-enoyl-CoA → trans-dec-2-enoyl-CoA | peroxisome | 5.3.3.8 | A0A0L8RBW4_SACEU or A0A0L8REU7_SACEU | -
r_2292: acetyl-CoA C-acyltransferase (cis-hexadec-7-enoyl-CoA) | coenzyme A + 3-oxo-cis-octadec-9-enoyl-CoA → acetyl-CoA + cis-hexadec-7-enoyl-CoA | peroxisome | 2.3.1.16 | A0A0L8RH01_SACEU | -
r_2246: acyl-CoA oxidase (cis-hexadec-7-enoyl-CoA) | oxygen + cis-hexadec-7-enoyl-CoA → hydrogen peroxide + trans-2,cis-7-hexadecadienoyl-CoA | peroxisome | 1.3.3.6 | A0A0L8RJI5_SACEU | -
r_2293: acetyl-CoA C-acyltransferase (cis-tetradec-5-enoyl-CoA) | coenzyme A + 3-oxo-cis-hexadec-7-enoyl-CoA → acetyl-CoA + cis-tetradec-5-enoyl-CoA | peroxisome | 2.3.1.16 | A0A0L8RH01_SACEU | -
r_2247: acyl-CoA oxidase (cis-tetradec-5-enoyl-CoA) | oxygen + cis-tetradec-5-enoyl-CoA → hydrogen peroxide + trans-2,cis-5-tetradecadienoyl-CoA | peroxisome | 1.3.3.6 | A0A0L8RJI5_SACEU | -
r_2299: delta3,delta2-enoyl-CoA isomerase (trans-2,cis-5-tetradecadienoyl-CoA) | trans-2,cis-5-tetradecadienoyl-CoA → trans-3,cis-5-tetradecadienoyl-CoA | peroxisome | 5.3.3.8 | A0A0L8RBW4_SACEU or A0A0L8REU7_SACEU | -
r_2294: acetyl-CoA C-acyltransferase (cis-dodec-3-enoyl-CoA) | coenzyme A + 3-oxo-cis-tetradec-5-enoyl-CoA → acetyl-CoA + cis-dodec-3-enoyl-CoA | peroxisome | 2.3.1.16 | A0A0L8RH01_SACEU | -
r_2298: delta3,delta2-enoyl-CoA isomerase (cis-dodec-3-enoyl-CoA) | cis-dodec-3-enoyl-CoA → trans-dodec-2-enoyl-CoA | peroxisome | 5.3.3.8 | A0A0L8RBW4_SACEU or A0A0L8REU7_SACEU | -
r_2303: 2,4-dienoyl-CoA reductase (trans-2,trans-4-dodecadienoyl-CoA) | H+ + NADPH + trans-2,trans-4-dodecadienoyl-CoA → NADP(+) + trans-dodec-3-enoyl-CoA | peroxisome | 1.3.1.34 | A0A0L8RC01_SACEU | -
arm_r_0661: isocitrate dehydrogenase (NADP+), peroxisomal (arm) | isocitrate + NADP(+) → pmet_r_0661 | peroxisome | - | A0A0L8RER2_SACEU or A0A0L8RD82_SACEU or A0A0L8RMC1_SACEU | -
r_0661No1: isocitrate dehydrogenase (NADP+), peroxisomal (No1) | 4.7646e-06 prot_A0A0L8RER2 [cytoplasm] + pmet_r_0661 [peroxisome] → 2-oxoglutarate [peroxisome] + carbon dioxide [peroxisome] + NADPH [peroxisome] | several | - | A0A0L8RER2_SACEU | -
r_0661No2: isocitrate dehydrogenase (NADP+), peroxisomal (No2) | 4.7646e-06 prot_A0A0L8RD82 [cytoplasm] + pmet_r_0661 [peroxisome] → 2-oxoglutarate [peroxisome] + carbon dioxide [peroxisome] + NADPH [peroxisome] | several | - | A0A0L8RD82_SACEU | -
r_0661No3: isocitrate dehydrogenase (NADP+), peroxisomal (No3) | 4.7646e-06 prot_A0A0L8RMC1 [cytoplasm] + pmet_r_0661 [peroxisome] → 2-oxoglutarate [peroxisome] + carbon dioxide [peroxisome] + NADPH [peroxisome] | several | - | A0A0L8RMC1_SACEU | -
r_2297: delta3,delta2-enoyl-CoA isomerase (trans-dodec-3-enoyl-CoA) | trans-dodec-3-enoyl-CoA → trans-dodec-2-enoyl-CoA | peroxisome | 5.3.3.8 | A0A0L8RBW4_SACEU or A0A0L8REU7_SACEU | -
r_2304: 2,4-dienoyl-CoA reductase (trans-2,trans-4-tetradecadienoyl-CoA) | H+ + NADPH + trans-2,trans-4-tetradecadienoyl-CoA → NADP(+) + trans-tetradec-3-enoyl-CoA | peroxisome | 1.3.1.34 | A0A0L8RC01_SACEU | -
r_2300: delta3,delta2-enoyl-CoA isomerase (trans-tetradec-3-enoyl-CoA) | trans-tetradec-3-enoyl-CoA → trans-tetradec-2-enoyl-CoA | peroxisome | 5.3.3.8 | A0A0L8RBW4_SACEU or A0A0L8REU7_SACEU | -
r_2219: fatty acyl-CoA transport via ABC system (C12:0) | ATP [cytoplasm] + H2O [cytoplasm] + lauroyl-CoA [cytoplasm] → ADP [cytoplasm] + H+ [cytoplasm] + lauroyl-CoA [peroxisome] + phosphate [cytoplasm] | several | - | A0A0L8RFD6_SACEU and A0A0L8RAG0_SACEU | -
r_2220: fatty acyl-CoA transport via ABC system (C14:0) | ATP [cytoplasm] + H2O [cytoplasm] + myristoyl-CoA [cytoplasm] → ADP [cytoplasm] + H+ [cytoplasm] + myristoyl-CoA [peroxisome] + phosphate [cytoplasm] | several | - | A0A0L8RFD6_SACEU and A0A0L8RAG0_SACEU | -
r_2221: fatty acyl-CoA transport via ABC system (C16:0) | ATP [cytoplasm] + H2O [cytoplasm] + palmitoyl-CoA [cytoplasm] → ADP [cytoplasm] + H+ [cytoplasm] + palmitoyl-CoA [peroxisome] + phosphate [cytoplasm] | several | - | A0A0L8RFD6_SACEU and A0A0L8RAG0_SACEU | -
r_2222: fatty acyl-CoA transport via ABC system (C16:1) | ATP [cytoplasm] + H2O [cytoplasm] + palmitoleoyl-CoA(4-) [cytoplasm] → ADP [cytoplasm] + H+ [cytoplasm] + phosphate [cytoplasm] + palmitoleoyl-CoA(4-) [peroxisome] | several | - | A0A0L8RFD6_SACEU and A0A0L8RAG0_SACEU | -
r_2242: acyl-CoA oxidase (palmitoleoyl-CoA) | oxygen + palmitoleoyl-CoA(4-) → hydrogen peroxide + trans-2,cis-9-hexadecadienoyl-CoA | peroxisome | 1.3.3.6 | A0A0L8RJI5_SACEU | -
r_2206_REV: fatty-acid--CoA ligase (hexadecenoate), peroxisome (reversible) | AMP + diphosphate + palmitoleoyl-CoA(4-) → ATP + coenzyme A + palmitoleate | peroxisome | 6.2.1.3 | A0A0L8RKI1_SACEU | -
r_2206: fatty-acid--CoA ligase (hexadecenoate), peroxisome | ATP + coenzyme A + palmitoleate → AMP + diphosphate + palmitoleoyl-CoA(4-) | peroxisome | 6.2.1.3 | A0A0L8RKI1_SACEU | -
r_2223: fatty acyl-CoA transport via ABC system (C18:0) | ATP [cytoplasm] + H2O [cytoplasm] + stearoyl-CoA [cytoplasm] → ADP [cytoplasm] + H+ [cytoplasm] + phosphate [cytoplasm] + stearoyl-CoA [peroxisome] | several | - | A0A0L8RFD6_SACEU and A0A0L8RAG0_SACEU | -
r_2224: fatty acyl-CoA transport via ABC system (C18:1) | ATP [cytoplasm] + H2O [cytoplasm] + oleoyl-CoA [cytoplasm] → ADP [cytoplasm] + H+ [cytoplasm] + oleoyl-CoA [peroxisome] + phosphate [cytoplasm] | several | - | A0A0L8RFD6_SACEU and A0A0L8RAG0_SACEU | -
r_2245: acyl-CoA oxidase (oleoyl-CoA) | oleoyl-CoA + oxygen → hydrogen peroxide + trans-2,cis-9-octadecadienoyl-CoA | peroxisome | 1.3.3.6 | A0A0L8RJI5_SACEU | -
r_2208_REV: fatty-acid--CoA ligase (octadecenoate), peroxisome (reversible) | AMP + diphosphate + oleoyl-CoA → ATP + coenzyme A + oleate | peroxisome | 6.2.1.3 | A0A0L8RKI1_SACEU | -
r_2208: fatty-acid--CoA ligase (octadecenoate), peroxisome | ATP + coenzyme A + oleate → AMP + diphosphate + oleoyl-CoA | peroxisome | 6.2.1.3 | A0A0L8RKI1_SACEU | -
r_2225: fatty acyl-CoA transport via ABC system (C20:0) | ATP [cytoplasm] + H2O [cytoplasm] + icosanoyl-CoA [cytoplasm] → ADP [cytoplasm] + H+ [cytoplasm] + phosphate [cytoplasm] + icosanoyl-CoA [peroxisome] | several | - | A0A0L8RFD6_SACEU and A0A0L8RAG0_SACEU | -
r_2226: fatty acyl-CoA transport via ABC system (C22:0) | ATP [cytoplasm] + H2O [cytoplasm] + docosanoyl-CoA [cytoplasm] → ADP [cytoplasm] + H+ [cytoplasm] + phosphate [cytoplasm] + docosanoyl-CoA [peroxisome] | several | - | A0A0L8RFD6_SACEU and A0A0L8RAG0_SACEU | -
r_2227: fatty acyl-CoA transport via ABC system (C24:0) | ATP [cytoplasm] + H2O [cytoplasm] + tetracosanoyl-CoA [cytoplasm] → ADP [cytoplasm] + H+ [cytoplasm] + phosphate [cytoplasm] + tetracosanoyl-CoA [peroxisome] | several | - | A0A0L8RFD6_SACEU and A0A0L8RAG0_SACEU | -
r_2228: fatty acyl-CoA transport via ABC system (C26:0) | ATP [cytoplasm] + H2O [cytoplasm] + hexacosanoyl-CoA [cytoplasm] → ADP [cytoplasm] + H+ [cytoplasm] + hexacosanoyl-CoA [peroxisome] + phosphate [cytoplasm] | several | - | A0A0L8RFD6_SACEU and A0A0L8RAG0_SACEU | -
r_0122: acyl-CoA oxidase (hexacosanoyl-CoA) | hexacosanoyl-CoA + oxygen → hydrogen peroxide + trans-hexacos-2-enoyl-CoA | peroxisome | 1.3.3.6 | A0A0L8RJI5_SACEU | -
r_0255No1: catalase (No1) | 2 hydrogen peroxide + 2.2222e-09 prot_A0A0L8RK92 → 2 H2O + oxygen | cytoplasm | - | A0A0L8RK92_SACEU | -
r_0256No1: catalase (No1) | 2 hydrogen peroxide [peroxisome] + 2.2222e-09 prot_A0A0L8RPJ1 [cytoplasm] → 2 H2O [peroxisome] + oxygen [peroxisome] | several | - | A0A0L8RPJ1_SACEU | -
arm_r_0659: isocitrate dehydrogenase (NADP) (arm) | isocitrate + NADP(+) → pmet_r_0659 | cytoplasm | - | A0A0L8RER2_SACEU or A0A0L8RD82_SACEU or A0A0L8RMC1_SACEU | -
r_0659No1: isocitrate dehydrogenase (NADP) (No1) | pmet_r_0659 + 4.7646e-06 prot_A0A0L8RER2 → 2-oxoglutarate + carbon dioxide + NADPH | cytoplasm | - | A0A0L8RER2_SACEU | -
r_0659No2: isocitrate dehydrogenase (NADP) (No2) | pmet_r_0659 + 4.7646e-06 prot_A0A0L8RD82 → 2-oxoglutarate + carbon dioxide + NADPH | cytoplasm | - | A0A0L8RD82_SACEU | -
r_0659No3: isocitrate dehydrogenase (NADP) (No3) | pmet_r_0659 + 4.7646e-06 prot_A0A0L8RMC1 → 2-oxoglutarate + carbon dioxide + NADPH | cytoplasm | - | A0A0L8RMC1_SACEU | -
r_0735No1: mevalonate kinase (atp) (No1) | (R)-mevalonate + ATP + 1.2684e-05 prot_A0A0L8RDM3 → (R)-5-phosphomevalonic acid + ADP + H+ | cytoplasm | - | A0A0L8RDM3_SACEU | -
r_0736No1: mevalonate kinase (ctp) (No1) | (R)-mevalonate + CTP + 1.2684e-05 prot_A0A0L8RDM3 → (R)-5-phosphomevalonic acid + CDP + H+ | cytoplasm | - | A0A0L8RDM3_SACEU | -
r_0737No1: mevalonate kinase (gtp) (No1) | (R)-mevalonate + GTP + 1.2684e-05 prot_A0A0L8RDM3 → (R)-5-phosphomevalonic acid + GDP + H+ | cytoplasm | - | A0A0L8RDM3_SACEU | -
r_0738No1: mevalonate kinase (UTP) (No1) | (R)-mevalonate + UTP + 1.2684e-05 prot_A0A0L8RDM3 → (R)-5-phosphomevalonic acid + H+ + UDP | cytoplasm | - | A0A0L8RDM3_SACEU | -
arm_r_2131: isocitrate dehydrogenase (arm) | isocitrate + NADP(+) → pmet_r_2131 | mitochondrion | - | A0A0L8RER2_SACEU or A0A0L8RD82_SACEU or A0A0L8RMC1_SACEU | -
r_2131No1: isocitrate dehydrogenase (No1) | 4.7646e-06 prot_A0A0L8RER2 [cytoplasm] + pmet_r_2131 [mitochondrion] → 2-oxoglutarate [mitochondrion] + carbon dioxide [mitochondrion] + NADPH [mitochondrion] | several | - | A0A0L8RER2_SACEU | -
r_2131No2: isocitrate dehydrogenase (No2) | 4.7646e-06 prot_A0A0L8RD82 [cytoplasm] + pmet_r_2131 [mitochondrion] → 2-oxoglutarate [mitochondrion] + carbon dioxide [mitochondrion] + NADPH [mitochondrion] | several | - | A0A0L8RD82_SACEU | -
r_2131No3: isocitrate dehydrogenase (No3) | 4.7646e-06 prot_A0A0L8RMC1 [cytoplasm] + pmet_r_2131 [mitochondrion] → 2-oxoglutarate [mitochondrion] + carbon dioxide [mitochondrion] + NADPH [mitochondrion] | several | - | A0A0L8RMC1_SACEU | -
r_2194: fatty-acid--CoA ligase (dodecanoate), ER membrane | coenzyme A + ATP + laurate → lauroyl-CoA + AMP + diphosphate | endoplasmic reticulum membrane | 6.2.1.3 | A0A0L8REC8_SACEU or A0A0L8RBG6_SACEU | -
r_2194_REV: fatty-acid--CoA ligase (dodecanoate), ER membrane (reversible) | lauroyl-CoA + AMP + diphosphate → coenzyme A + ATP + laurate | endoplasmic reticulum membrane | 6.2.1.3 | A0A0L8REC8_SACEU or A0A0L8RBG6_SACEU | -
r_2195: fatty-acid--CoA ligase (tetradecanoate), ER membrane | coenzyme A + ATP + myristate → myristoyl-CoA + AMP + diphosphate | endoplasmic reticulum membrane | 6.2.1.3 | A0A0L8REC8_SACEU or A0A0L8RBG6_SACEU | -
r_2195_REV: fatty-acid--CoA ligase (tetradecanoate), ER membrane (reversible) | myristoyl-CoA + AMP + diphosphate → coenzyme A + ATP + myristate | endoplasmic reticulum membrane | 6.2.1.3 | A0A0L8REC8_SACEU or A0A0L8RBG6_SACEU | -
r_2196: fatty-acid--CoA ligase (hexadecanoate), ER membrane | coenzyme A + ATP + palmitate → palmitoyl-CoA + AMP + diphosphate | endoplasmic reticulum membrane | 6.2.1.3 | A0A0L8REC8_SACEU or A0A0L8RBG6_SACEU | -
r_2196_REV: fatty-acid--CoA ligase (hexadecanoate), ER membrane (reversible) | palmitoyl-CoA + AMP + diphosphate → coenzyme A + ATP + palmitate | endoplasmic reticulum membrane | 6.2.1.3 | A0A0L8REC8_SACEU or A0A0L8RBG6_SACEU | -
r_2197: fatty-acid--CoA ligase (hexadecenoate), ER membrane | coenzyme A + ATP + palmitoleate → palmitoleoyl-CoA(4-) + AMP + diphosphate | endoplasmic reticulum membrane | 6.2.1.3 | A0A0L8REC8_SACEU or A0A0L8RBG6_SACEU | -
r_2197_REV: fatty-acid--CoA ligase (hexadecenoate), ER membrane (reversible) | palmitoleoyl-CoA(4-) + AMP + diphosphate → coenzyme A + ATP + palmitoleate | endoplasmic reticulum membrane | 6.2.1.3 | A0A0L8REC8_SACEU or A0A0L8RBG6_SACEU | -
r_2198: fatty-acid--CoA ligase (octadecanoate), ER membrane | coenzyme A + ATP + stearate → stearoyl-CoA + AMP + diphosphate | endoplasmic reticulum membrane | 6.2.1.3 | A0A0L8REC8_SACEU or A0A0L8RBG6_SACEU | -
r_2198_REV: fatty-acid--CoA ligase (octadecanoate), ER membrane (reversible) | stearoyl-CoA + AMP + diphosphate → coenzyme A + ATP + stearate | endoplasmic reticulum membrane | 6.2.1.3 | A0A0L8REC8_SACEU or A0A0L8RBG6_SACEU | -
r_2199: fatty-acid--CoA ligase (octadecenoate), ER membrane | coenzyme A + ATP + oleate → oleoyl-CoA + AMP + diphosphate | endoplasmic reticulum membrane | 6.2.1.3 | A0A0L8REC8_SACEU or A0A0L8RBG6_SACEU | -
r_2199_REV: fatty-acid--CoA ligase (octadecenoate), ER membrane (reversible) | oleoyl-CoA + AMP + diphosphate → coenzyme A + ATP + oleate | endoplasmic reticulum membrane | 6.2.1.3 | A0A0L8REC8_SACEU or A0A0L8RBG6_SACEU | -
r_2200: fatty-acid--CoA ligase (dodecanoate), lipid particle | coenzyme A + ATP + laurate → diphosphate + AMP + lauroyl-CoA | lipid particle | 6.2.1.3 | A0A0L8REC8_SACEU or A0A0L8RBG6_SACEU | -
r_2200_REV: fatty-acid--CoA ligase (dodecanoate), lipid particle (reversible) | diphosphate + AMP + lauroyl-CoA → coenzyme A + ATP + laurate | lipid particle | 6.2.1.3 | A0A0L8REC8_SACEU or A0A0L8RBG6_SACEU | -
r_2201: fatty-acid--CoA ligase (tetradecanoate), lipid particle | coenzyme A + ATP + myristate → diphosphate + AMP + myristoyl-CoA | lipid particle | 6.2.1.3 | A0A0L8REC8_SACEU or A0A0L8RBG6_SACEU | -
r_2201_REV: fatty-acid--CoA ligase (tetradecanoate), lipid particle (reversible) | diphosphate + AMP + myristoyl-CoA → coenzyme A + ATP + myristate | lipid particle | 6.2.1.3 | A0A0L8REC8_SACEU or A0A0L8RBG6_SACEU | -
r_2202: fatty-acid--CoA ligase (hexadecanoate), lipid particle | coenzyme A + ATP + palmitate → diphosphate + AMP + palmitoyl-CoA | lipid particle | 6.2.1.3 | A0A0L8REC8_SACEU or A0A0L8RBG6_SACEU | -
r_2202_REV: fatty-acid--CoA ligase (hexadecanoate), lipid particle (reversible) | diphosphate + AMP + palmitoyl-CoA → coenzyme A + ATP + palmitate | lipid particle | 6.2.1.3 | A0A0L8REC8_SACEU or A0A0L8RBG6_SACEU | -
r_2203: fatty-acid--CoA ligase (hexadecenoate), lipid particle | coenzyme A + ATP + palmitoleate → diphosphate + AMP + palmitoleoyl-CoA(4-) | lipid particle | 6.2.1.3 | A0A0L8REC8_SACEU or A0A0L8RBG6_SACEU | -
r_2203_REV: fatty-acid--CoA ligase (hexadecenoate), lipid particle (reversible) | diphosphate + AMP + palmitoleoyl-CoA(4-) → coenzyme A + ATP + palmitoleate | lipid particle | 6.2.1.3 | A0A0L8REC8_SACEU or A0A0L8RBG6_SACEU | -
r_2204: fatty-acid--CoA ligase (octadecanoate), lipid particle | coenzyme A + ATP + stearate → diphosphate + AMP + stearoyl-CoA | lipid particle | 6.2.1.3 | A0A0L8REC8_SACEU or A0A0L8RBG6_SACEU | -
r_2204_REV: fatty-acid--CoA ligase (octadecanoate), lipid particle (reversible) | diphosphate + AMP + stearoyl-CoA → coenzyme A + ATP + stearate | lipid particle | 6.2.1.3 | A0A0L8REC8_SACEU or A0A0L8RBG6_SACEU | -
r_2205: fatty-acid--CoA ligase (octadecenoate), lipid particle | coenzyme A + ATP + oleate → diphosphate + AMP + oleoyl-CoA | lipid particle | 6.2.1.3 | A0A0L8REC8_SACEU or A0A0L8RBG6_SACEU | -
r_2205_REV: fatty-acid--CoA ligase (octadecenoate), lipid particle (reversible) | diphosphate + AMP + oleoyl-CoA → coenzyme A + ATP + oleate | lipid particle | 6.2.1.3 | A0A0L8REC8_SACEU or A0A0L8RBG6_SACEU | -
r_2209: fatty-acid--CoA ligase (arachidate), cell envelope | ATP + coenzyme A + arachidate → AMP + diphosphate + icosanoyl-CoA | cell envelope | 6.2.1.3 | A0A0L8REC8_SACEU or A0A0L8RBG6_SACEU | -
r_2209_REV: fatty-acid--CoA ligase (arachidate), cell envelope (reversible) | AMP + diphosphate + icosanoyl-CoA → ATP + coenzyme A + arachidate | cell envelope | 6.2.1.3 | A0A0L8REC8_SACEU or A0A0L8RBG6_SACEU | -
r_2210: fatty-acid--CoA ligase (behenate), cell envelope | ATP + coenzyme A + behenate → AMP + diphosphate + docosanoyl-CoA | cell envelope | 6.2.1.3 | A0A0L8REC8_SACEU or A0A0L8RBG6_SACEU | -
r_2210_REV: fatty-acid--CoA ligase (behenate), cell envelope (reversible) | AMP + diphosphate + docosanoyl-CoA → ATP + coenzyme A + behenate | cell envelope | 6.2.1.3 | A0A0L8REC8_SACEU or A0A0L8RBG6_SACEU | -
r_2211: fatty-acid--CoA ligase (lignoceric acid), cell envelope | ATP + coenzyme A + lignoceric acid → AMP + diphosphate + tetracosanoyl-CoA | cell envelope | 6.2.1.3 | A0A0L8REC8_SACEU or A0A0L8RBG6_SACEU | -
r_2211_REV: fatty-acid--CoA ligase (lignoceric acid), cell envelope (reversible) | AMP + diphosphate + tetracosanoyl-CoA → ATP + coenzyme A + lignoceric acid | cell envelope | 6.2.1.3 | A0A0L8REC8_SACEU or A0A0L8RBG6_SACEU | -
r_2212: fatty-acid--CoA ligase (cerotic acid), cell envelope | ATP + coenzyme A + cerotic acid → AMP + diphosphate + hexacosanoyl-CoA | cell envelope | 6.2.1.3 | A0A0L8REC8_SACEU or A0A0L8RBG6_SACEU | -
r_2212_REV: fatty-acid--CoA ligase (cerotic acid), cell envelope (reversible) | AMP + diphosphate + hexacosanoyl-CoA → ATP + coenzyme A + cerotic acid | cell envelope | 6.2.1.3 | A0A0L8REC8_SACEU or A0A0L8RBG6_SACEU | -